Lipid metabolism > fatty acid biosynthesis > acetyl-CoA generation > plastidial pyruvate dehydrogenase complex > E1 pyruvate dehydrogenase subcomplex > subunit alpha
Malus domestica, MapMan bin assignment (PLAZA 5.0)

Identifier: 5.1.2.2.1.1
Parent bin: Lipid metabolism > fatty acid biosynthesis > acetyl-CoA generation > plastidial pyruvate dehydrogenase complex > E1 pyruvate dehydrogenase subcomplex

Genes assigned to this bin (1):
- MD07G1159600
